Pathway: beta-Alanine metabolism - Carlito syrichta (Philippine tarsier)
KEGG pathway csyr00410
Organism: Carlito syrichta (Philippine tarsier) (Eukaryotes > Animals > Mammals > Primates)
The steps and any description are KEGG's general ones. This genome's genes are matched to them by orthology.
Class: Metabolism > Metabolism of other amino acids

## Pyrimidine degradation, uracil => beta-alanine, thymine => 3-aminoisobutanoate (module M00046, complete in this genome)
1) Uracil <=> 5,6-Dihydrouracil. 5,6-Dihydrouracil + NADP+ <=> Uracil + NADPH + H+ (R00978, EC 1.3.1.2). Catalysed by dihydropyrimidine dehydrogenase (NADP+): 103263796.
2) 5,6-Dihydrouracil <=> 3-Ureidopropionate. 5,6-Dihydrouracil + H2O <=> 3-Ureidopropionate (R02269, EC 3.5.2.2). Catalysed by dihydropyrimidinase: DPYS (103272651).
3) 3-Ureidopropionate <=> beta-Alanine. 3-Ureidopropionate + H2O <=> beta-Alanine + CO2 + Ammonia (R00905, EC 3.5.1.6). Catalysed by beta-ureidopropionase: UPB1 (103271620).
4) New starting compound: Thymine => (R)-5,6-Dihydrothymine. (R)-5,6-Dihydrothymine + NADP+ <=> Thymine + NADPH + H+ (R01415, EC 1.3.1.2). Catalysed by dihydropyrimidine dehydrogenase (NADP+): 103263796.
5) (R)-5,6-Dihydrothymine => (R)-3-Ureidoisobutyrate. (R)-5,6-Dihydrothymine + H2O <=> (R)-3-Ureidoisobutyrate (R03055, EC 3.5.2.2). Catalysed by dihydropyrimidinase: DPYS.
6) (R)-3-Ureidoisobutyrate => (R)-3-Amino-2-methylpropanoate. (R)-3-Ureidoisobutyrate + H2O <=> (R)-3-Amino-2-methylpropanoate + CO2 + Ammonia (R04666, EC 3.5.1.6). Catalysed by beta-ureidopropionase: UPB1.

## Malonate semialdehyde pathway, propanoyl-CoA => acetyl-CoA (module M00013, partly present)
1) Propanoyl-CoA <=> Propenoyl-CoA. Electron-transferring flavoprotein + Propanoyl-CoA <=> Reduced electron-transferring flavoprotein + Propenoyl-CoA (R04432, EC 1.3.8.1). Catalysed by butyryl-CoA dehydrogenase: ACADS (103276155). Alternatively: Propanoyl-CoA + Oxygen <=> Propenoyl-CoA + Hydrogen peroxide (R12356, EC 1.3.3.6). Catalysed by acyl-CoA oxidase: ACOX3 (103270413), ACOX1 (103272619).
2) Propenoyl-CoA <=> 3-Hydroxypropionyl-CoA. 3-Hydroxypropionyl-CoA <=> Propenoyl-CoA + H2O (R03045, EC 4.2.1.17). Catalysed by enoyl-CoA hydratase: ECHS1 (103249258); enoyl-CoA hydratase / 3-hydroxyacyl-CoA dehydrogenase / 3,2-trans-enoyl-CoA isomerase: 103253098; enoyl-CoA hydratase / long-chain 3-hydroxyacyl-CoA dehydrogenase: HADHA (103272350).
3) 3-Hydroxypropionyl-CoA <=> 3-Hydroxypropanoate. 3-Hydroxypropanoate + CoA <=> 3-Hydroxypropionyl-CoA + H2O (R03158, EC 3.1.2.4). Catalysed by 3-hydroxyisobutyryl-CoA hydrolase: 103255999.
4) 3-Hydroxypropanoate <=> 3-Oxopropanoate. Reaction R01608. No gene is listed for this step.
5) 3-Oxopropanoate => Acetyl-CoA. 3-Oxopropanoate + CoA + NAD+ <=> Acetyl-CoA + CO2 + NADH + H+ (R00705, EC 1.2.1.18, 1.2.1.27). Catalysed by malonate-semialdehyde dehydrogenase (acetylating) / methylmalonate-semialdehyde dehydrogenase: ALDH6A1 (103253958). Alternatively: 3-Oxopropanoate + CoA + NADP+ <=> Acetyl-CoA + CO2 + NADPH + H+ (R00706, EC 1.2.1.18). Catalysed by malonate-semialdehyde dehydrogenase (acetylating) / methylmalonate-semialdehyde dehydrogenase: ALDH6A1.

## Further reactions
beta-Alanine <=> 3-Oxopropanoate. beta-Alanine + 2-Oxoglutarate <=> 3-Oxopropanoate + L-Glutamate (R00908, EC 2.6.1.19). Catalysed by 4-aminobutyrate aminotransferase / (S)-3-amino-2-methylpropionate transaminase: ABAT (103260030).
Carnosine => beta-Alanine + L-Histidine. Carnosine + H2O <=> beta-Alanine + L-Histidine (R01166, EC 3.4.13.18, 3.4.13.20). Catalysed by beta-Ala-His dipeptidase: CNDP1 (103276518); cytosolic nonspecific dipeptidase: CNDP2 (103276517).
beta-Alanyl-N(pi)-methyl-L-histidine => beta-Alanine. beta-Alanyl-N(pi)-methyl-L-histidine + H2O <=> beta-Alanine + N(pi)-Methyl-L-histidine (R03288, EC 3.4.13.20). Catalysed by beta-Ala-His dipeptidase: CNDP1.
L-Aspartate => beta-Alanine. L-Aspartate <=> beta-Alanine + CO2 (R00489, EC 4.1.1.11, 4.1.1.15). Catalysed by glutamate decarboxylase: GAD2 (103259502), GAD1 (103271498); sulfinoalanine decarboxylase / aspartate 1-decarboxylase: GADL1 (103255992), CSAD (103269718).
Malonyl-CoA => Acetyl-CoA. Malonyl-CoA <=> Acetyl-CoA + CO2 (R00233, EC 4.1.1.9). Catalysed by malonyl-CoA decarboxylase: MLYCD (103259972).
Spermine => Spermidine + 3-Aminopropanal. Spermine + Oxygen + H2O <=> Spermidine + 3-Aminopropanal + Hydrogen peroxide (R09076, EC 1.5.3.16). Catalysed by spermine oxidase: SMOX (103251820).
3-Aminopropanal => beta-Alanine. 3-Aminopropanal + NAD+ + H2O <=> beta-Alanine + NADH + H+ (R00904, EC 1.2.1.3, 1.2.1.5). Catalysed by aldehyde dehydrogenase (NAD+): ALDH1B1 (103254300), ALDH3A2 (103264894), 103272785; aldehyde dehydrogenase (NAD(P)+): ALDH3A1 (103264895), 103276530; aldehyde dehydrogenase family 9 member A1: ALDH9A1 (103273649); aldehyde dehydrogenase family 7 member A1: ALDH7A1 (103274598).
4-Aminobutyraldehyde => 4-Aminobutanoate. 4-Aminobutyraldehyde + NAD+ + H2O <=> 4-Aminobutanoate + NADH + H+ (R02549, EC 1.2.1.3). Catalysed by aldehyde dehydrogenase (NAD+): ALDH1B1, ALDH3A2, 103272785; aldehyde dehydrogenase family 9 member A1: ALDH9A1; aldehyde dehydrogenase family 7 member A1: ALDH7A1.
1,3-Diaminopropane => 3-Aminopropanal. 1,3-Diaminopropane + Oxygen + H2O <=> 3-Aminopropanal + Ammonia + Hydrogen peroxide (R03139, EC 1.4.3.21). Catalysed by primary-amine oxidase: AOC3 (103270699), AOC2 (103270707).

## Compounds on the reference map, across all species
Acetyl-CoA; L-Aspartate; Malonyl-CoA; beta-Alanine; Propanoyl-CoA; Uracil; L-Histidine; 3-Oxopropanoate; Spermidine; 4-Aminobutanoate; Malonate; Carnosine; 5,6-Dihydrouracil; 4-Aminobutyraldehyde; Spermine; Propynoate; Pantothenate; Propenoyl-CoA; 1,3-Diaminopropane; 3-Hydroxypropanoate; N-Acetyl-beta-alanine; beta-Alanyl-N(pi)-methyl-L-histidine; beta-Alanyl-CoA; 3-Ureidopropionate; D-4'-Phosphopantothenate; Quinolinate; beta-Alanyl-L-arginine; beta-Alanyl-L-lysine; 3-Aminopropanal; 3-Hydroxypropionyl-CoA; beta-Nitropropanoate; 3-Aminopropiononitrile

## Modules complete in this genome
Pyrimidine degradation, uracil => beta-alanine, thymine => 3-aminoisobutanoate (M00046)

## Related pathways
Fatty acid biosynthesis; Pyrimidine metabolism; Alanine, aspartate and glutamate metabolism; Arginine and proline metabolism; Propanoate metabolism; Pantothenate and CoA biosynthesis
